Glycolysis in Candidatus Riesia pediculicola USDA

Genome GCF_000093065.1 (Gammaproteobacteria); 9 of 18 orthologous groups present.

- Pgi, Glucose-6-phosphate isomerase (COG0166; EC 5.3.1.9): RIEPE_RS02235 (WP_013087565.1, 553 aa)
  alpha-D-glucose 6-phosphate = beta-D-fructose 6-phosphate
- PfkA, 6-phosphofructokinase, ATP- or PPi-dependent (COG0205; EC 2.7.1.11;EC 2.7.1.90): RIEPE_RS00145 (WP_013087401.1, 334 aa)
  beta-D-fructose 6-phosphate + ATP = beta-D-fructose 1,6-bisphosphate + ADP + H(+); beta-D-fructose 6-phosphate + diphosphate = beta-D-fructose 1,6-bisphosphate + phosphate + H(+)
- Fba, Fructose bisphosphate aldolase, class II (COG0191; EC 4.1.2.13): RIEPE_RS00925 (WP_013087438.1, 358 aa)
  beta-D-fructose 1,6-bisphosphate = D-glyceraldehyde 3-phosphate + dihydroxyacetone phosphate
- TpiA, Triosephosphate isomerase (COG0149; EC 5.3.1.1): RIEPE_RS01625 (WP_013087845.1, 260 aa)
  D-glyceraldehyde 3-phosphate = dihydroxyacetone phosphate
- GapA, Glyceraldehyde-3-phosphate dehydrogenase (COG0057; EC 1.2.1.12): RIEPE_RS00520 (WP_013087734.1, 333 aa)
  D-glyceraldehyde 3-phosphate + phosphate + NAD(+) = (2R)-3-phospho-glyceroyl phosphate + NADH + H(+)
- Pgk, 3-phosphoglycerate kinase (COG0126; EC 2.7.2.3): RIEPE_RS00920 (WP_013087650.1, 383 aa)
  (2R)-3-phosphoglycerate + ATP = (2R)-3-phospho-glyceroyl phosphate + ADP
- GpmA, Phosphoglycerate mutase, BPG-dependent (COG0588; EC 5.4.2.11): RIEPE_RS01000 (WP_013087571.1, 227 aa)
  (2R)-2-phosphoglycerate = (2R)-3-phosphoglycerate
- Eno, Enolase (COG0148; EC 4.2.1.11): RIEPE_RS00890 (WP_013087465.1, 436 aa)
  (2R)-2-phosphoglycerate = phosphoenolpyruvate + H2O
- PykF, Pyruvate kinase (COG0469; EC 2.7.1.40): RIEPE_RS00540 (WP_013087789.1, 470 aa)
  pyruvate + ATP = phosphoenolpyruvate + ADP + H(+)
Not found in this genome: Glk (COG0837), Hxk (COG5026), OxdD (COG2140), RbsK (COG0524), Pfk2 (COG4809), Fba1 (COG3588), FbaB (COG1830), GpmI (COG0696), ApgM (COG3635)
